A KEGG organism pathway
Organism: Burkholderia ubonensis (Prokaryotes > Bacteria > Betaproteobacteria > Burkholderia)
Projected from a reference pathway through KEGG orthologs, so not all of it need apply to this organism.

Reaction sequence 1 (genes listed for only part of it)
(1) L-Tyrosine => (2S)-3-(4-Hydroxyphenyl)-2-isocyanopropanoate. L-Tyrosine + D-Ribulose 5-phosphate <=> (2S)-3-(4-Hydroxyphenyl)-2-isocyanopropanoate + Hydroxyacetone + Formaldehyde + Orthophosphate + H2O (R12150, EC 4.1.99.24). Catalysed by L-tyrosine isonitrile synthase: pvcA (BW23_5844).
(2) (2S)-3-(4-Hydroxyphenyl)-2-isocyanopropanoate => (2E)-3-(4-Hydroxyphenyl)-2-isocyanoprop-2-enoate. (2S)-3-(4-Hydroxyphenyl)-2-isocyanopropanoate + 2-Oxoglutarate + Oxygen <=> (2E)-3-(4-Hydroxyphenyl)-2-isocyanoprop-2-enoate + Succinate + CO2 + H2O (R12081, EC 1.14.20.9). Catalysed by L-tyrosine isonitrile desaturase/decarboxylase: BW23_5843.
(3) (2E)-3-(4-Hydroxyphenyl)-2-isocyanoprop-2-enoate => Paerucumarin. Reaction R12884. No gene is listed for this step.

Compounds on the reference map, across all species
Pyruvate; Acetyl-CoA; L-Glutamate; 2-Oxoglutarate; Oxaloacetate; L-Alanine; L-Lysine; L-Aspartate; L-Serine; L-Ornithine; L-Tryptophan; L-Phenylalanine; L-Tyrosine; Malonyl-CoA; D-Fructose 6-phosphate; Anthranilate; Isopentenyl diphosphate; 3-Phospho-D-glycerate; Chorismate; D-Erythrose 4-phosphate; Geranylgeranyl diphosphate; L-Aspartate 4-semialdehyde; trans,trans-Farnesyl diphosphate; D-Ornithine; O-Phospho-L-serine; N6-Hydroxy-L-lysine; L-2,3-Diaminopropanoate; N6-Acetyl-N6-hydroxy-L-lysine; 2-Amino-4-chloro-4-pentenoic acid; Aerobactin; 3-Amino-4-hydroxybenzoate; N2-Citryl-N6-acetyl-N6-hydroxy-L-lysine; 2-Amino-4,5-dihydroxy-6-oxo-7-(phosphooxy)heptanoate; Grixazone B; Cyclooctat-9-en-7-ol; Dihydromonacolin L acid; 3alpha-Hydroxy-3,5-dihydromonacolin L acid; Monacolin L acid; Monacolin J acid; Dihydromonacolin L-[acyl-carrier protein]; (S)-2-Methylbutanoyl-[acp]; Lovastatin acid; N-[(2S)-2-Amino-2-carboxyethyl]-L-glutamate; (2S)-3-(4-Hydroxyphenyl)-2-isocyanopropanoate; (2E)-3-(4-Hydroxyphenyl)-2-isocyanoprop-2-enoate; Cyclooctat-9-ene-5,7-diol; Cyclooctatin; 2-[(L-Alanin-3-ylcarbamoyl)methyl]-2-hydroxybutanedioate; 2-[(2-Aminoethylcarbamoyl)methyl]-2-hydroxybutanedioate; 2-[(L-Alanin-3-ylcarbamoyl)methyl]-3-(2-aminoethylcarbamoyl)-2-hydroxypropanoate; Staphyloferrin B; N5-Citryl-D-ornithine; Staphyloferrin A; 4-Chloro-L-lysine; L-Propargylglycine; gamma-L-Glutamyl-L-propargylglycine; L-gamma-Glutamyl-(3R)-L-beta-ethynylserine; L-beta-Ethynylserine; Cyclo(L-Trp-L-Phe); N-Methyl-cyclo(L-Trp-L-Phe); (-)-Ditryptophenaline; Fumiquinazoline F; Fumiquinazoline F-indoline-2',3'-diol; Fumiquinazoline A; Fumiquinazoline C; Fumiquinazoline D; Paerucumarin

The pathway described above: Biosynthesis of various other secondary metabolites - Burkholderia ubonensis
KEGG pathway bub00997
Class: Metabolism > Biosynthesis of other secondary metabolites

Related pathways
Glycolysis / Gluconeogenesis; Citrate cycle (TCA cycle); Alanine, aspartate and glutamate metabolism; Glycine, serine and threonine metabolism; Phenylalanine, tyrosine and tryptophan biosynthesis; Terpenoid backbone biosynthesis
